Organism: Mangrovibacterium diazotrophicum. Proteins placed by automatic annotation (unreviewed entries).

Sub-pathway: (S)-dihydroorotate from bicarbonate
Step 1 of 3: carbamoyl-phosphate synthase (glutamine-hydrolyzing) (EC 6.3.5.5); glutaminase (EC 3.5.1.2). Genes: carA (BC643_1720, A0A419W7B0)
  hydrogencarbonate + L-glutamine + 2 ATP + H2O = carbamoyl phosphate + L-glutamate + 2 ADP + phosphate + 2 H(+) [RHEA:18633]
  L-glutamine + H2O = L-glutamate + NH4(+) [RHEA:15889]
Step 2 of 3: aspartate carbamoyltransferase (EC 2.1.3.2). Genes: pyrB (BC643_0470, A0A419W3W6)
  carbamoyl phosphate + L-aspartate = N-carbamoyl-L-aspartate + phosphate + H(+) [RHEA:20013]

Sub-pathway: UMP from orotate
Step 1 of 2: orotate phosphoribosyltransferase (EC 2.4.2.10). Genes: pyrE (BC643_1738, A0A419W7G1)
  orotidine 5'-phosphate + diphosphate = orotate + 5-phospho-alpha-D-ribose 1-diphosphate [RHEA:10380]
Step 2 of 2: orotidine-5'-phosphate decarboxylase (EC 4.1.1.23). Genes: pyrF (BC643_3127, A0A419WB88)
  orotidine 5'-phosphate + H(+) = UMP + CO2 [RHEA:11596]

Not placed at a step:
Member. Genes: pyrD (BC643_0410, A0A419W3R0)
  (S)-dihydroorotate + A = orotate + AH2 [RHEA:18073]
Member: dihydrouracil dehydrogenase (NAD(+)) (EC 1.3.1.1). Genes: BC643_3600 (A0A419VZ05)
  5,6-dihydrothymine + NAD(+) = thymine + NADH + H(+) [RHEA:28791]
  5,6-dihydrouracil + NAD(+) = uracil + NADH + H(+) [RHEA:20189]
Other members. Genes: BC643_3914 (A0A419VXH7), BC643_0058 (A0A419W2K8), pyrK (BC643_0411, A0A419W3L9)

Pathway: UMP biosynthesis via de novo pathway (pyrimidine metabolism) in Mangrovibacterium diazotrophicum.
